Organism: Thermoplasma acidophilum DSM 1728, genome GCF_000195915.1 (Thermoplasmatota); 3 of 11 orthologous groups of one pathway present.

- SsnA, Cytosine deaminase (COG0402; EC 3.5.4.1): TA_RS05485 (WP_010901471.1, 419 aa)
  cytosine + H2O + H(+) = uracil + NH4(+)
- NrdA, Ribonucleotide reductase alpha subunit (COG0209; EC 1.17.4.1): TA_RS07635 (WP_048162175.1, 768 aa)
  a 2'-deoxyribonucleoside 5'-diphosphate + [thioredoxin]-disulfide + H2O = a ribonucleoside 5'-diphosphate + [thioredoxin]-dithiol
- Tdk, Thymidine kinase (COG1435; EC 2.7.1.21): TA_RS06280 (WP_048162013.1, 200 aa)
  thymidine + ATP = dTMP + ADP + H(+)
Not found in this genome: Cdd (COG0295), Upp (COG0035), PyrR (COG2065), Udk (COG0572), DeoA (COG0213), NrdB (COG0208), Udp (COG2820), URH1 (COG1957)

Pathway or system: Pyrimidine salvage.
